A KEGG organism pathway
Organism: Polynucleobacter sp. SHI2 (Prokaryotes > Bacteria > Betaproteobacteria > Polynucleobacter)
Derived from the reference map by orthology, which does not show that the pathway is active here.

[Reaction sequence 1 (genes listed for only part of it)]
(1) L-Glutamate => L-Glutamyl-tRNA(Glu). tRNA(Glu) + L-Glutamate + ATP <=> L-Glutamyl-tRNA(Glu) + Diphosphate + AMP (R05578, EC 6.1.1.17). Catalysed by glutamyl-tRNA synthetase: gltX (PSHI2_08980).
(2) L-Glutamyl-tRNA(Glu) => (S)-4-Amino-5-oxopentanoate. L-Glutamyl-tRNA(Glu) + NADPH + H+ <=> (S)-4-Amino-5-oxopentanoate + tRNA(Glu) + NADP+ (R04109, EC 1.2.1.70). Catalysed by glutamyl-tRNA reductase: hemA_1 (PSHI2_01530), hemA_2 (PSHI2_19020).
(3) (S)-4-Amino-5-oxopentanoate => 5-Aminolevulinate. 5-Aminolevulinate <=> (S)-4-Amino-5-oxopentanoate (R02272, EC 5.4.3.8). Catalysed by glutamate-1-semialdehyde 2,1-aminomutase: hemL (PSHI2_02610).
(4) 5-Aminolevulinate => Porphobilinogen. 2 5-Aminolevulinate <=> Porphobilinogen + 2 H2O (R00036, EC 4.2.1.24). Catalysed by porphobilinogen synthase: hemB (PSHI2_00830).
(5) Porphobilinogen => Hydroxymethylbilane. 4 Porphobilinogen + H2O <=> Hydroxymethylbilane + 4 Ammonia (R00084, EC 2.5.1.61). Catalysed by hydroxymethylbilane synthase: hemC_1 (PSHI2_05910), hemC_2 (PSHI2_19470).
(6) Hydroxymethylbilane => Uroporphyrinogen III. Hydroxymethylbilane <=> Uroporphyrinogen III + H2O (R03165, EC 4.2.1.75). Catalysed by uroporphyrinogen-III synthase: PSHI2_05920.
(7) Uroporphyrinogen III => Coproporphyrinogen III. Uroporphyrinogen III <=> Coproporphyrinogen III + 4 CO2 (R03197, EC 4.1.1.37). Catalysed by uroporphyrinogen decarboxylase: hemE_1 (PSHI2_00260), hemE_2 (PSHI2_19460).
(8) Coproporphyrinogen III => Protoporphyrinogen IX. Coproporphyrinogen III + Oxygen <=> Protoporphyrinogen IX + 2 CO2 + 2 H2O (R03220, EC 1.3.3.3). Catalysed by coproporphyrinogen III oxidase: hemF (PSHI2_05400).
(9) Protoporphyrinogen IX => Protoporphyrin. Reaction R03222 or R09489 or R12605. No gene is listed for this step.
(10) Protoporphyrin => Heme. Protoporphyrin + Fe2+ <=> Heme + 2 H+ (R00310, EC 4.98.1.1). Catalysed by protoporphyrin/coproporphyrin ferrochelatase: hemH (PSHI2_20370).

[Further reactions]
  Uroporphyrinogen III => Precorrin 2. 2 S-Adenosyl-L-methionine + Uroporphyrinogen III <=> 2 S-Adenosyl-L-homocysteine + Precorrin 2 (R03194, EC 2.1.1.107). Catalysed by uroporphyrin-III C-methyltransferase: PSHI2_05540, cobA-1 (PSHI2_17460).
  Sirohydrochlorin => Cobalt-sirohydrochlorin. Sirohydrochlorin + Cobalt ion <=> Cobalt-sirohydrochlorin + 2 H+ (R05807, EC 4.99.1.3). Catalysed by sirohydrochlorin cobaltochelatase: PSHI2_05550.
  Cob(II)yrinate a,c diamide => Adenosyl cobyrinate a,c diamide. 2 ATP + 2 Cob(II)yrinate a,c diamide + [Reduced NADPH---hemoprotein reductase] <=> 2 Triphosphate + 2 Adenosyl cobyrinate a,c diamide + [Oxidized NADPH---hemoprotein reductase] (R12184, EC 2.5.1.17). Catalysed by cob(I)alamin adenosyltransferase: PSHI2_20460.
  Adenosyl cobyrinate hexaamide => Adenosyl cobinamide. ATP + Adenosyl cobyrinate hexaamide + (R)-1-Aminopropan-2-ol <=> ADP + Orthophosphate + Adenosyl cobinamide (R07302, EC 6.3.1.10). Catalysed by adenosylcobinamide-phosphate synthase: cobD (PSHI2_14720).
  Adenosyl cobyrinate hexaamide => Adenosyl cobinamide phosphate. Adenosyl cobyrinate hexaamide + D-1-Aminopropan-2-ol O-phosphate + ATP <=> Adenosyl cobinamide phosphate + ADP + Orthophosphate (R06529, EC 6.3.1.10). Catalysed by adenosylcobinamide-phosphate synthase: cobD.
  Coproporphyrin III => Fe-coproporphyrin III. Fe-coproporphyrin III + 2 H+ <=> Coproporphyrin III + Fe2+ (R11329, EC 4.99.1.9). Catalysed by protoporphyrin/coproporphyrin ferrochelatase: hemH.
  Cob(I)yrinate a,c diamide => Adenosyl cobyrinate a,c diamide. Cob(I)yrinate a,c diamide + ATP <=> Adenosyl cobyrinate a,c diamide + Triphosphate (R05220, EC 2.5.1.17). Catalysed by cob(I)alamin adenosyltransferase: PSHI2_20460.
  Uroporphyrinogen I => Coproporphyrinogen I. Uroporphyrinogen I <=> Coproporphyrinogen I + 4 CO2 (R04972, EC 4.1.1.37). Catalysed by uroporphyrinogen decarboxylase: hemE_1, hemE_2.
  Protoporphyrin => Magnesium protoporphyrin. ATP + Protoporphyrin + Magnesium cation + H2O <=> ADP + Orthophosphate + Magnesium protoporphyrin + 2 H+ (R03877, EC 6.6.1.1). Catalysed by magnesium chelatase subunit H: bchH (PSHI2_19180); magnesium chelatase subunit D: PSHI2_19410; magnesium chelatase subunit I: PSHI2_19420.
  Magnesium protoporphyrin => Magnesium protoporphyrin monomethyl ester. S-Adenosyl-L-methionine + Magnesium protoporphyrin <=> S-Adenosyl-L-homocysteine + Magnesium protoporphyrin monomethyl ester (R04237, EC 2.1.1.11). Catalysed by magnesium-protoporphyrin O-methyltransferase: PSHI2_19160.
  Magnesium protoporphyrin monomethyl ester => 13(1)-Hydroxy-magnesium-protoporphyrin IX 13-monomethyl ester. Magnesium protoporphyrin monomethyl ester + NADPH + H+ + Oxygen <=> 13(1)-Hydroxy-magnesium-protoporphyrin IX 13-monomethyl ester + NADP+ + H2O (R06265, EC 1.14.13.81). Catalysed by magnesium-protoporphyrin IX monomethyl ester (oxidative) cyclase: acsF (PSHI2_19100).
  13(1)-Hydroxy-magnesium-protoporphyrin IX 13-monomethyl ester => 13(1)-Oxo-magnesium-protoporphyrin IX 13-monomethyl ester. 13(1)-Hydroxy-magnesium-protoporphyrin IX 13-monomethyl ester + NADPH + H+ + Oxygen <=> 13(1)-Oxo-magnesium-protoporphyrin IX 13-monomethyl ester + NADP+ + 2 H2O (R06266, EC 1.14.13.81). Catalysed by magnesium-protoporphyrin IX monomethyl ester (oxidative) cyclase: acsF.
  13(1)-Oxo-magnesium-protoporphyrin IX 13-monomethyl ester => Divinylprotochlorophyllide. 13(1)-Oxo-magnesium-protoporphyrin IX 13-monomethyl ester + NADPH + H+ + Oxygen <=> Divinylprotochlorophyllide + NADP+ + 2 H2O (R06267, EC 1.14.13.81). Catalysed by magnesium-protoporphyrin IX monomethyl ester (oxidative) cyclase: acsF.
  Chlorophyllide => Chlorophyll a. Chlorophyllide + Phytyl diphosphate <=> Chlorophyll a + Diphosphate (R06284, EC 2.5.1.62). Catalysed by chlorophyll/bacteriochlorophyll a synthase: PSHI2_19060.
  Chlorophyllide => 3-Vinylbacteriochlorophyllide a. Chlorophyllide + 2 Reduced ferredoxin + ATP + H2O + 2 H+ <=> 3-Vinylbacteriochlorophyllide a + 2 Oxidized ferredoxin + ADP + Orthophosphate (R09053, EC 1.3.7.15). Catalysed by 3,8-divinyl chlorophyllide a/chlorophyllide a reductase subunit X: PSHI2_19370; 3,8-divinyl chlorophyllide a/chlorophyllide a reductase subunit Y: bchY (PSHI2_19360); 3,8-divinyl chlorophyllide a/chlorophyllide a reductase subunit Z: PSHI2_19350.
  3-Vinylbacteriochlorophyllide a => 3-Hydroxyethylbacteriochlorophyllide a. 3-Vinylbacteriochlorophyllide a + H2O <=> 3-Hydroxyethylbacteriochlorophyllide a (R09054, EC 4.2.1.165). Catalysed by 3-vinyl bacteriochlorophyllide hydratase: PSHI2_19210.
  3-Hydroxyethylbacteriochlorophyllide a => Bacteriochlorophyllide a. 3-Hydroxyethylbacteriochlorophyllide a + NAD+ <=> Bacteriochlorophyllide a + NADH + H+ (R09055, EC 1.1.1.396). Catalysed by bacteriochlorophyllide a dehydrogenase: PSHI2_19380.
  Bacteriochlorophyllide b => Geranylgeranyl bacteriochlorophyllide b. Bacteriochlorophyllide b + Geranylgeranyl diphosphate <=> Geranylgeranyl bacteriochlorophyllide b + Diphosphate (R11517, EC 2.5.1.133). Catalysed by chlorophyll/bacteriochlorophyll a synthase: PSHI2_19060.
  Geranylgeranyl bacteriochlorophyllide b => Bacteriochlorophyll b. Geranylgeranyl bacteriochlorophyllide b + 3 NADPH + 3 H+ <=> Bacteriochlorophyll b + 3 NADP+ (R11518, EC 1.3.1.111). Catalysed by geranylgeranyl diphosphate/geranylgeranyl-bacteriochlorophyllide a reductase: bchP (PSHI2_19040).
  Bacteriochlorophyllide a => Geranylgeranyl bacteriochlorophyllide a. Geranylgeranyl diphosphate + Bacteriochlorophyllide a <=> Geranylgeranyl bacteriochlorophyllide a + Diphosphate (R11514, EC 2.5.1.133). Catalysed by chlorophyll/bacteriochlorophyll a synthase: PSHI2_19060.
  Geranylgeranyl bacteriochlorophyllide a => Bacteriochlorophyll a. Bacteriochlorophyll a + 3 NADP+ <=> Geranylgeranyl bacteriochlorophyllide a + 3 NADPH + 3 H+ (R11226, EC 1.3.1.111). Catalysed by geranylgeranyl diphosphate/geranylgeranyl-bacteriochlorophyllide a reductase: bchP.
  Chlorophyllide => 3-Hydroxyethylchlorophyllide a. Chlorophyllide + H2O <=> 3-Hydroxyethylchlorophyllide a (R09059, EC 4.2.1.165). Catalysed by 3-vinyl bacteriochlorophyllide hydratase: PSHI2_19210.
  3-Hydroxyethylchlorophyllide a => 3-Hydroxyethylbacteriochlorophyllide a. 3-Hydroxyethylchlorophyllide a + 2 Reduced ferredoxin + ATP + H2O + 2 H+ <=> 3-Hydroxyethylbacteriochlorophyllide a + 2 Oxidized ferredoxin + ADP + Orthophosphate (R09060, EC 1.3.7.15). Catalysed by 3,8-divinyl chlorophyllide a/chlorophyllide a reductase subunit X: PSHI2_19370; 3,8-divinyl chlorophyllide a/chlorophyllide a reductase subunit Y: bchY; 3,8-divinyl chlorophyllide a/chlorophyllide a reductase subunit Z: PSHI2_19350.
  Chlorophyllide b => Chlorophyll b. Chlorophyllide b + Phytyl diphosphate <=> Chlorophyll b + Diphosphate (R09067, EC 2.5.1.62). Catalysed by chlorophyll/bacteriochlorophyll a synthase: PSHI2_19060.
  Protochlorophyllide => Chlorophyllide. Chlorophyllide + Oxidized ferredoxin + 2 ADP + 2 Orthophosphate <=> Protochlorophyllide + Reduced ferredoxin + 2 ATP + 2 H2O (R06282, EC 1.3.7.7). Catalysed by light-independent protochlorophyllide reductase subunit L: bchL (PSHI2_19170); light-independent protochlorophyllide reductase subunit N: bchN (PSHI2_19200); light-independent protochlorophyllide reductase subunit B: bchB (PSHI2_19190).
  Heme => Heme O. Heme + H2O + trans,trans-Farnesyl diphosphate <=> Heme O + Diphosphate (R07411, EC 2.5.1.141). Catalysed by heme o synthase: ctaB (PSHI2_22260).
  Heme O => Heme A. Heme O + H2O + 2 Acceptor <=> Heme A + 2 Reduced acceptor (R07412, EC 1.17.99.9). Catalysed by heme a synthase: PSHI2_22270.
  Cob(I)alamin => Cobamide coenzyme. ATP + Cob(I)alamin <=> Triphosphate + Cobamide coenzyme (R01492, EC 2.5.1.17). Catalysed by cob(I)alamin adenosyltransferase: PSHI2_20460.
  Cobinamide => Adenosyl cobinamide. ATP + Cobinamide <=> Triphosphate + Adenosyl cobinamide (R07268, EC 2.5.1.17). Catalysed by cob(I)alamin adenosyltransferase: PSHI2_20460.

This pathway is Porphyrin metabolism - Polynucleobacter sp. SHI2.
KEGG pathway poly00860
Class: Metabolism > Metabolism of cofactors and vitamins

[Modules complete in this genome]
  Heme biosynthesis, plants and bacteria, glutamate => heme (M00121)
